Organism: Methyloceanibacter caenitepidi. Proteins placed by automatic annotation (unreviewed entries).

Sub-pathway: L-cysteine from L-serine
Step 1 of 2: serine O-acetyltransferase (EC 2.3.1.30). Genes: GL4_2387 (A0A0A8K765)
  L-serine + acetyl-CoA = O-acetyl-L-serine + CoA [RHEA:24560]

Pathway: L-cysteine biosynthesis (amino-acid biosynthesis) in Methyloceanibacter caenitepidi.
